Propanoate degradation in gamma proteobacterium HTCC2207

Class: Organic acid metabolism. Proteins placed by automatic annotation (unreviewed entries).

Member: aconitate hydratase (EC 4.2.1.3); 2-methylisocitrate dehydratase (EC 4.2.1.99). Genes: GB2207_00255 (Q1YQ85)
  citrate = D-threo-isocitrate [RHEA:10336]
  (2S,3R)-3-hydroxybutane-1,2,3-tricarboxylate = 2-methyl-cis-aconitate + H2O [RHEA:17941]
